# Fructose and mannose metabolism - Clostridium carboxidivorans
KEGG pathway cck00051
Organism: Clostridium carboxidivorans (Prokaryotes > Bacteria > Clostridia > Clostridium)
Projected from a reference pathway through KEGG orthologs, so not all of it need apply to this organism.
Class: Metabolism > Carbohydrate metabolism

[GDP-Man biosynthesis, Fru-6P => GDP-Man (module M01000, complete in this genome)]
(1) D-Fructose 6-phosphate <=> D-Mannose 6-phosphate. D-Mannose 6-phosphate <=> D-Fructose 6-phosphate (R00772, EC 5.3.1.8). Catalysed by mannose-6-phosphate isomerase: Ccar_09780.
(2) D-Mannose 6-phosphate <=> D-Mannose 1-phosphate (R01818, EC 5.4.2.8). Catalysed by mannose-1-phosphate guanylyltransferase / phosphomannomutase: Ccar_23205.
(3) D-Mannose 1-phosphate => GDP-mannose. GTP + D-Mannose 1-phosphate <=> Diphosphate + GDP-mannose (R00885, EC 2.7.7.13). Catalysed by mannose-1-phosphate guanylyltransferase: Ccar_13050, Ccar_21495; mannose-1-phosphate guanylyltransferase / phosphomannomutase: Ccar_23205.

[Further reactions]
- D-Fructose => D-Fructose 6-phosphate. ATP + D-Fructose <=> ADP + D-Fructose 6-phosphate (R00760, EC 2.7.1.4). Catalysed by fructokinase: Ccar_06600.
- D-Fructose 6-phosphate => D-Fructose 1,6-bisphosphate. ATP + D-Fructose 6-phosphate <=> ADP + D-Fructose 1,6-bisphosphate (R00756, EC 2.7.1.11). Catalysed by 6-phosphofructokinase 1: Ccar_19205.
- D-Fructose 1,6-bisphosphate => D-Fructose 6-phosphate. D-Fructose 1,6-bisphosphate + H2O <=> D-Fructose 6-phosphate + Orthophosphate (R00762, EC 3.1.3.11). Catalysed by fructose-1,6-bisphosphatase II: Ccar_07265; fructose-1,6-bisphosphatase III: Ccar_15145.
- D-Fructose 1,6-bisphosphate <=> D-Glyceraldehyde 3-phosphate. D-Fructose 1,6-bisphosphate <=> Glycerone phosphate + D-Glyceraldehyde 3-phosphate (R01068, EC 4.1.2.13). Catalysed by fructose-bisphosphate aldolase, class II: Ccar_08305, Ccar_17350, Ccar_21960.
- D-Glyceraldehyde 3-phosphate <=> Glycerone phosphate (R01015, EC 5.3.1.1). Catalysed by triosephosphate isomerase (TIM): Ccar_22215.
- D-Fructose 1-phosphate <=> Glycerone phosphate + D-Glyceraldehyde (R02568, EC 4.1.2.13). Catalysed by fructose-bisphosphate aldolase, class II: Ccar_08305, Ccar_17350, Ccar_21960.
- D-Fructose 1-phosphate => D-Fructose 1,6-bisphosphate. ATP + D-Fructose 1-phosphate <=> ADP + D-Fructose 1,6-bisphosphate (R13203, EC 2.7.1.56). Catalysed by 1-phosphofructokinase: Ccar_01670, Ccar_03840.
- D-Fructose => D-Fructose 1-phosphate. Protein N(pi)-phospho-L-histidine + D-Fructose <=> Protein histidine + D-Fructose 1-phosphate (R03232, EC 2.7.1.202). Catalysed by fructose PTS system EIIBC or EIIC component: Ccar_01675, Ccar_03850.
- L-Rhamnose <=> L-Rhamnulose (R02437, EC 5.3.1.14). Catalysed by L-rhamnose isomerase: Ccar_19155.
- L-Rhamnulose => L-Rhamnulose 1-phosphate. ATP + L-Rhamnulose <=> ADP + L-Rhamnulose 1-phosphate (R03014, EC 2.7.1.5). Catalysed by rhamnulokinase: Ccar_19160.
- L-Rhamnulose 1-phosphate => (S)-Lactaldehyde + Glycerone phosphate. L-Rhamnulose 1-phosphate <=> Glycerone phosphate + (S)-Lactaldehyde (R02263, EC 4.1.2.19). Catalysed by rhamnulose-1-phosphate aldolase: Ccar_19150.
- alpha-D-Glucose <=> D-Fructose (R00878, EC 5.3.1.5). Catalysed by xylose isomerase: Ccar_02000.
- D-Allose 6-phosphate <=> D-Allulose 6-phosphate (R09030, EC 5.3.1.6). Catalysed by ribose 5-phosphate isomerase B: Ccar_21695.

[Modules complete in this genome]
- GDP-Man biosynthesis, Fru-6P => GDP-Man (M01000)
